Fatty acid beta-oxidation in Leeuwenhoekiella blandensis MED217

Class: Lipid metabolism. Proteins placed by automatic annotation (unreviewed entries).

Member: 3-hydroxyacyl-CoA dehydrogenase (EC 1.1.1.35). Genes: MED217_07836 (A3XMC2)
  a (3S)-3-hydroxyacyl-CoA + NAD(+) = a 3-oxoacyl-CoA + NADH + H(+) [RHEA:22432]
